1-deoxy-D-xylulose 5-phosphate biosynthesis in Nakamurella antarctica

Class: Metabolic intermediate biosynthesis. Proteins placed by automatic annotation (unreviewed entries).

Sub-pathway: 1-deoxy-D-xylulose 5-phosphate from D-glyceraldehyde 3-phosphate and pyruvate
Step 1 of 1: 1-deoxy-D-xylulose-5-phosphate synthase (EC 2.2.1.7). Genes: dxs (EH165_05570, A0A3G8ZKI4)
  D-glyceraldehyde 3-phosphate + pyruvate + H(+) = 1-deoxy-D-xylulose 5-phosphate + CO2 [RHEA:12605]
